One subsystem of AGORA2 Eggerthella lenta 11C, a genome-scale metabolic model of Eggerthella lenta 11C, version 2.01: 12 reactions and 12 genes.

1. Deoxylimonate A-ring-lactonohydrolase
   Deoxylimonate + H2O ⇌ Deoxylimononic acid D-ring-lactone + H+  (cytosol)
   Genes: Eggerthella_lenta_11C.CDS.815 or Eggerthella_lenta_11C.CDS.3106 or Eggerthella_lenta_11C.CDS.815_CDS or Eggerthella_lenta_11C.CDS.3106_CDS

2. hydroxycinnamoyl-CoA:anthocyanidin 3,5-diglucoside 5-O-glucoside-6-O-hydroxycinnamoyltransferase
   Caffeoyl-CoA + Pelargonidin 3,5-di-beta-D-glucoside ⇌ CoA + H+ + Pelargonidin 3-glucoside 5-caffeoylglucoside  (cytosol)
   Genes: Eggerthella_lenta_11C.CDS.1944 or Eggerthella_lenta_11C.CDS.1944_CDS

3. hydroxycinnamoyl-CoA:anthocyanidin 3,5-diglucoside 5-O-glucoside-6-O-hydroxycinnamoyltransferase
   Caffeoyl-CoA + Delphinidin 3,5-diglucoside ⇌ CoA + Delphinidin 3-glucoside 5-caffoyl-glucoside + H+  (cytosol)
   Genes: Eggerthella_lenta_11C.CDS.1944 or Eggerthella_lenta_11C.CDS.1944_CDS

4. hydroxycinnamoyl-CoA:anthocyanidin 3,5-diglucoside 5-O-glucoside-6-O-hydroxycinnamoyltransferase
   4-coumaroyl-CoA(4-) + Pelargonidin 3,5-di-beta-D-glucoside ⇌ Pelargonidin 3-O-beta-D-glucoside 5-O-(6-coumaroyl-beta-D-glucoside) + CoA  (cytosol)
   Genes: Eggerthella_lenta_11C.CDS.1944_CDS or Eggerthella_lenta_11C.CDS.1944

5. hydroxycinnamoyl-CoA:anthocyanidin 3,5-diglucoside 5-O-glucoside-6-O-hydroxycinnamoyltransferase
   4-coumaroyl-CoA(4-) + Delphinidin 3,5-diglucoside ⇌ Delphinidin 3-O-beta-D-glucoside 5-O-(6-coumaroyl-beta-D-glucoside) + CoA  (cytosol)
   Genes: Eggerthella_lenta_11C.CDS.1944 or Eggerthella_lenta_11C.CDS.1944_CDS

6. hydroxycinnamoyl-CoA:anthocyanidin 3,5-diglucoside 5-O-glucoside-6-O-hydroxycinnamoyltransferase
   Caffeoyl-CoA + Cyanin ⇌ Cyanidin 3-glucoside 5-caffeoylglucoside + CoA + H+  (cytosol)
   Genes: Eggerthella_lenta_11C.CDS.1944 or Eggerthella_lenta_11C.CDS.1944_CDS

7. hydroxycinnamoyl-CoA:anthocyanidin 3,5-diglucoside 5-O-glucoside-6-O-hydroxycinnamoyltransferase
   4-coumaroyl-CoA(4-) + Cyanin ⇌ Cyanidin 3-O-beta-D-glucoside 5-O-(6-coumaroyl-beta-D-glucoside) + CoA  (cytosol)
   Genes: Eggerthella_lenta_11C.CDS.1944 or Eggerthella_lenta_11C.CDS.1944_CDS

8. 4-Methylumbelliferyl-acetate acylhydrolase
   4-Methylumbelliferyl acetate + H2O ⇌ Acetate + H+ + Hymecromone  (cytosol)
   Genes: Eggerthella_lenta_11C.CDS.412 or Eggerthella_lenta_11C.CDS.412_CDS

9. S-adenosyl-L-methionine:16-methoxy-2,3-dihydro-3-hydroxytabersonine N-methyltransferase
   16-Methoxy-2,3-dihydro-3-hydroxytabersonine + S-Adenosyl-L-methionine ⇌ S-Adenosyl-L-homocysteine + Deacetoxyvindoline + H+  (cytosol)
   Genes: Eggerthella_lenta_11C.CDS.701 or Eggerthella_lenta_11C.CDS.701_CDS

10. (R)-mandelate:NAD+ 2-oxidoreductase
   NAD+ + (R)-Mandelate ⇌ Benzoylformate + H+ + NADH  (cytosol)
   Genes: Eggerthella_lenta_11C.CDS.2851 or Eggerthella_lenta_11C.CDS.2851_CDS

11. (R)-(+)-Citronellal:NAD+ Oxidoreductase
   H2O + NAD+ + (R)-(+)-Citronellal ⇌ Citronellate + 2 H+ + NADH  (cytosol)
   Genes: Eggerthella_lenta_11C.CDS.2851 or Eggerthella_lenta_11C.CDS.2851_CDS

12. (S)-(-)-Citronellal:NAD+ Oxidoreductase
   H2O + NAD+ + (S)-3,7-Dimethyloct-6-enal ⇌ Citronellate + 2 H+ + NADH  (cytosol)
   Genes: Eggerthella_lenta_11C.CDS.2851_CDS or Eggerthella_lenta_11C.CDS.2851

Subsystem: Flavonoid, isoflavonoid, and polyphenol metabolism